One subsystem of 2026240.29 (emmamglass/ProbioticsAndWomensHealth), a genome-scale metabolic model of Klebsiella quasivariicola: 4 reactions and 6 genes.
The model file names no subsystems; reactions are grouped by the subsystem or pathway that their identifiers have in BiGG, VMH, KEGG or MetaCyc, so a group may be only a fragment of its pathway.
Identifiers like tgr:Tgr7_1231 are KEGG genes, often of other species, which seem to stand in for this genome's matching genes.

1. L-Lysine 2,3-aminomutase, EC 5.4.3.2
   L-Lysine <=> L-beta-Lysine  (cytosol)
   Genes: tgr:Tgr7_1231

2. glutarate-semialdehyde:NAD+ oxidoreductase, EC 1.2.1.20
   5-Oxopentanoate + H2O + NAD <=> Glutarate + NADH + 2 H+  (cytosol)
   Genes: kqv:B8P98_24270 or kqv:B8P98_22315

3. Lysine Decarboxylase, EC 4.1.1.18
   L-Lysine + H+ => CO2 + Cadaverine  (cytosol)
   Genes: kpn:KPN_00199 or kva:Kvar_3879

4. L-Pipecolate:NADP+ 2-oxidoreductase, EC 1.5.1.1, 1.5.1.21
   L-Pipecolate + NADP <=> delta1-Piperideine-2-carboxylate + NADPH + H+  (cytosol)
   Genes: kqv:B8P98_24145

Subsystem: Lysine degradation